A KEGG organism pathway
Organism: Puccinia graminis (Eukaryotes > Fungi > Basidiomycetes > Pucciniomycetes)
Projected from a reference pathway through KEGG orthologs, so not all of it need apply to this organism.

[Reaction sequence 1 (genes listed for only part of it)]
Step 1: sn-Glycerol 3-phosphate => 1-Acyl-sn-glycerol 3-phosphate. sn-Glycerol 3-phosphate + Acyl-CoA <=> 1-Acyl-sn-glycerol 3-phosphate + CoA (R00851, EC 2.3.1.15). Catalysed by glycerol-3-phosphate O-acyltransferase / dihydroxyacetone phosphate acyltransferase: PGTG_04652, PGTG_11299, PGTG_20364.
Step 2: 1-Acyl-sn-glycerol 3-phosphate => Phosphatidate. Phosphatidate + CoA <=> 1-Acyl-sn-glycerol 3-phosphate + Acyl-CoA (R02241, EC 2.3.1.51). Catalysed by lysophosphatidate acyltransferase: PGTG_17768; lysophospholipid acyltransferase: PGTG_17666.
Step 3: Phosphatidate => 1,2-Diacyl-sn-glycerol. Phosphatidate + H2O <=> 1,2-Diacyl-sn-glycerol + Orthophosphate (R02239, EC 3.1.3.4). Catalysed by phosphatidate phosphatase LPIN: PGTG_12070; diacylglycerol diphosphate phosphatase / phosphatidate phosphatase: PGTG_16216, PGTG_17204.
Step 4: 1,2-Diacyl-sn-glycerol => Triacylglycerol. Reaction R02251. No gene is listed for this step.

[Reaction sequence 2 (genes listed for only part of it)]
Step 1: Triacylglycerol => 1,2-Diacyl-sn-glycerol. Triacylglycerol + H2O <=> 1,2-Diacyl-sn-glycerol + Fatty acid (R02250, EC 3.1.1.3). Catalysed by triacylglycerol lipase: PGTG_19136, PGTG_20733; lipase ATG15: PGTG_06305.
Step 2: 1,2-Diacyl-sn-glycerol => 1-Acylglycerol. 1,2-Diacyl-sn-glycerol + H2O <=> 1-Acylglycerol + Fatty acid (R02687, EC 3.1.1.3). Catalysed by triacylglycerol lipase: PGTG_19136, PGTG_20733; lipase ATG15: PGTG_06305.
Step 3: 1-Acylglycerol => Glycerol. Reaction R01351. No gene is listed for this step.

[Further reactions]
Glycerol => sn-Glycerol 3-phosphate. ATP + Glycerol <=> ADP + sn-Glycerol 3-phosphate (R00847, EC 2.7.1.30). Catalysed by glycerol kinase: PGTG_14522.
Digalactosyl-diacylglycerol => 1,2-Diacyl-3-beta-D-galactosyl-sn-glycerol. Digalactosyl-diacylglycerol + H2O <=> 1,2-Diacyl-3-beta-D-galactosyl-sn-glycerol + D-Galactose (R04470, EC 3.2.1.22). Catalysed by alpha-galactosidase: PGTG_05910, PGTG_05915, PGTG_07144, PGTG_14781, PGTG_18216, PGTG_20771.
1,2-Diacyl-sn-glycerol => Triacylglycerol. Phospholipid + 1,2-Diacyl-sn-glycerol <=> Lysophospholipid + Triacylglycerol (R05333, EC 2.3.1.158). Catalysed by phospholipid:diacylglycerol acyltransferase: PGTG_14693.
Glycerone => Glycerone phosphate. ATP + Glycerone <=> ADP + Glycerone phosphate (R01011, EC 2.7.1.29). Catalysed by triose/dihydroxyacetone kinase / FAD-AMP lyase (cyclizing): PGTG_15683.
D-Glyceraldehyde <=> D-Glycerate. D-Glyceraldehyde + NAD+ + H2O <=> D-Glycerate + NADH + H+ (R01752, EC 1.2.1.3). Catalysed by aldehyde dehydrogenase (NAD+): PGTG_05992, PGTG_15008, PGTG_15009, PGTG_15016, PGTG_20239.
D-Glycerate => 3-Phospho-D-glycerate. ATP + D-Glycerate <=> ADP + 3-Phospho-D-glycerate (R01514, EC 2.7.1.31). Catalysed by D-glycerate 3-kinase: PGTG_13372.
Glycerol <=> D-Glyceraldehyde. Glycerol + NADP+ <=> D-Glyceraldehyde + NADPH + H+ (R01041, EC 1.1.1.2). Catalysed by alcohol dehydrogenase (NADP+): PGTG_17917.

The pathway described above: Glycerolipid metabolism - Puccinia graminis
KEGG pathway pgr00561
Class: Metabolism > Lipid metabolism
